Teichoic acid biosynthesis - Mycobacterium burgundiense
KEGG pathway mbug00552
Organism: Mycobacterium burgundiense (Prokaryotes > Bacteria > Actinomycetota > Mycolicibacterium)
The steps and any description are KEGG's general ones. This genome's genes are matched to them by orthology.
Only part of this genome's gene assignments is listed here.
Class: Metabolism > Glycan biosynthesis and metabolism

Reactions:
di-trans,poly-cis-Undecaprenyl diphosphate => di-trans,poly-cis-Undecaprenyl phosphate. di-trans,poly-cis-Undecaprenyl diphosphate + H2O <=> di-trans,poly-cis-Undecaprenyl phosphate + Orthophosphate (R05627, EC 3.6.1.27). Catalysed by undecaprenyl-diphosphatase: MU0053_002119.
UDP-N-acetyl-D-glucosamine + di-trans,poly-cis-Undecaprenyl phosphate => N-Acetyl-alpha-D-glucosaminyl-diphospho-ditrans,octacis-undecaprenol. UDP-N-acetyl-D-glucosamine + di-trans,poly-cis-Undecaprenyl phosphate <=> N-Acetyl-alpha-D-glucosaminyl-diphospho-ditrans,octacis-undecaprenol + UMP (R12859, EC 2.7.8.33). Catalysed by UDP-GlcNAc:undecaprenyl-phosphate/decaprenyl-phosphate GlcNAc-1-phosphate transferase: MU0053_001294.
